Guanine degradation in Vibrio viridaestus

Class: Purine metabolism. Proteins placed by automatic annotation (unreviewed entries).

Sub-pathway: xanthine from guanine
Step 1 of 1: guanine deaminase (EC 3.5.4.3). Genes: guaD (EES38_12650, A0A3N9TEW1)
  guanine + H2O + H(+) = xanthine + NH4(+) [RHEA:14665]
